A KEGG organism pathway
Organism: Ruegeria conchae (Prokaryotes > Bacteria > Alphaproteobacteria > Ruegeria)
Genes are placed on KEGG's reference pathway by orthology. The organism may not use every step.

Reaction sequence 1
(1) Propanoyl-CoA => (S)-Methylmalonyl-CoA. ATP + Propanoyl-CoA + HCO3- <=> ADP + Orthophosphate + (S)-Methylmalonyl-CoA (R01859, EC 6.4.1.3). Catalysed by propionyl-CoA carboxylase alpha subunit: K3740_11305; propionyl-CoA carboxylase beta subunit: K3740_11330.
(2) (S)-Methylmalonyl-CoA <=> (R)-Methylmalonyl-CoA. (R)-Methylmalonyl-CoA <=> (S)-Methylmalonyl-CoA (R02765, EC 5.1.99.1). Catalysed by methylmalonyl-CoA/ethylmalonyl-CoA epimerase: mce (K3740_13250).
(3) (R)-Methylmalonyl-CoA <=> Succinyl-CoA (R00833, EC 5.4.99.2). Catalysed by methylmalonyl-CoA mutase: scpA (K3740_11290).

Reaction sequence 2 (genes listed for only part of it)
(1) L-Leucine <=> 4-Methyl-2-oxopentanoate. L-Leucine + 2-Oxoglutarate <=> 4-Methyl-2-oxopentanoate + L-Glutamate (R01090, EC 2.6.1.42). Catalysed by branched-chain amino acid aminotransferase: K3740_01625, K3740_17500.
(2) 4-Methyl-2-oxopentanoate + Enzyme N6-(lipoyl)lysine => [Dihydrolipoyllysine-residue (2-methylpropanoyl)transferase] S-(3-methylbutanoyl)dihydrolipoyllysine. 4-Methyl-2-oxopentanoate + Thiamin diphosphate <=> 3-Methyl-1-hydroxybutyl-ThPP + CO2 (R07601, EC 1.2.4.4). Catalysed by 2-oxoisovalerate dehydrogenase E1 component: K3740_15270. Then: 3-Methyl-1-hydroxybutyl-ThPP + Enzyme N6-(lipoyl)lysine <=> [Dihydrolipoyllysine-residue (2-methylpropanoyl)transferase] S-(3-methylbutanoyl)dihydrolipoyllysine + Thiamin diphosphate (R07602, EC 1.2.4.4). Catalysed by 2-oxoisovalerate dehydrogenase E1 component: K3740_15270.
(3) [Dihydrolipoyllysine-residue (2-methylpropanoyl)transferase] S-(3-methylbutanoyl)dihydrolipoyllysine => 3-Methylbutanoyl-CoA + Enzyme N6-(dihydrolipoyl)lysine. Reaction R04097. No gene is listed for this step.
(4) Enzyme N6-(dihydrolipoyl)lysine => Enzyme N6-(lipoyl)lysine. Enzyme N6-(dihydrolipoyl)lysine + NAD+ <=> Enzyme N6-(lipoyl)lysine + NADH + H+ (R07618, EC 1.8.1.4). Catalysed by dihydrolipoyl dehydrogenase: lpdA (K3740_01420), lpdA (K3740_10340), lpdA (K3740_19395).
(5) From the product of step 3: 3-Methylbutanoyl-CoA => 3-Methylcrotonyl-CoA. 3-Methylbutanoyl-CoA + FAD <=> 3-Methylcrotonyl-CoA + FADH2 (R04095, EC 1.3.8.4, 1.3.8.7). Catalysed by acyl-CoA dehydrogenase: K3740_14325, K3740_15285, K3740_22435; isovaleryl-CoA dehydrogenase: K3740_12055.
(6) 3-Methylcrotonyl-CoA => 3-Methylglutaconyl-CoA. ATP + 3-Methylcrotonyl-CoA + HCO3- <=> ADP + Orthophosphate + 3-Methylglutaconyl-CoA (R04138, EC 6.4.1.4). Catalysed by 3-methylcrotonyl-CoA carboxylase alpha subunit: K3740_12025; 3-methylcrotonyl-CoA carboxylase beta subunit: K3740_12035.
(7) 3-Methylglutaconyl-CoA <=> (S)-3-Hydroxy-3-methylglutaryl-CoA. (S)-3-Hydroxy-3-methylglutaryl-CoA <=> 3-Methylglutaconyl-CoA + H2O (R02085, EC 4.2.1.18). Catalysed by methylglutaconyl-CoA hydratase: K3740_12015.
(8) (S)-3-Hydroxy-3-methylglutaryl-CoA => Acetoacetate. (S)-3-Hydroxy-3-methylglutaryl-CoA <=> Acetyl-CoA + Acetoacetate (R01360, EC 4.1.3.4). Catalysed by hydroxymethylglutaryl-CoA lyase: K3740_12020.

Further reactions
  L-Leucine <=> 4-Methyl-2-oxopentanoate. L-Leucine + H2O + NAD+ <=> 4-Methyl-2-oxopentanoate + Ammonia + NADH + H+ (R01088, EC 1.4.1.9). Catalysed by leucine dehydrogenase: K3740_01635.
  3-Methyl-2-oxobutanoic acid + Thiamin diphosphate => 2-Methyl-1-hydroxypropyl-ThPP. 3-Methyl-2-oxobutanoic acid + Thiamin diphosphate <=> 2-Methyl-1-hydroxypropyl-ThPP + CO2 (R07599, EC 1.2.4.4). Catalysed by 2-oxoisovalerate dehydrogenase E1 component: K3740_15270.
  2-Methyl-1-hydroxypropyl-ThPP + Enzyme N6-(lipoyl)lysine <=> [Dihydrolipoyllysine-residue (2-methylpropanoyl)transferase] S-(2-methylpropanoyl)dihydrolipoyllysine + Thiamin diphosphate (R07600, EC 1.2.4.4). Catalysed by 2-oxoisovalerate dehydrogenase E1 component: K3740_15270.
  (S)-3-Methyl-2-oxopentanoic acid + Thiamin diphosphate => 2-Methyl-1-hydroxybutyl-ThPP. (S)-3-Methyl-2-oxopentanoic acid + Thiamin diphosphate <=> 2-Methyl-1-hydroxybutyl-ThPP + CO2 (R07603, EC 1.2.4.4). Catalysed by 2-oxoisovalerate dehydrogenase E1 component: K3740_15270.
  Enzyme N6-(lipoyl)lysine + 2-Methyl-1-hydroxybutyl-ThPP => [Dihydrolipoyllysine-residue (2-methylpropanoyl)transferase] S-(2-methylbutanoyl)dihydrolipoyllysine + Thiamin diphosphate. 2-Methyl-1-hydroxybutyl-ThPP + Enzyme N6-(lipoyl)lysine <=> [Dihydrolipoyllysine-residue (2-methylpropanoyl)transferase] S-(2-methylbutanoyl)dihydrolipoyllysine + Thiamin diphosphate (R07604, EC 1.2.4.4). Catalysed by 2-oxoisovalerate dehydrogenase E1 component: K3740_15270.
  (S)-2-Methylbutanoyl-CoA => 2-Methylbut-2-enoyl-CoA. (S)-2-Methylbutanoyl-CoA + Acceptor <=> 2-Methylbut-2-enoyl-CoA + Reduced acceptor (R03172, EC 1.3.8.7). Catalysed by acyl-CoA dehydrogenase: K3740_14325, K3740_15285, K3740_22435.
  2-Methylbut-2-enoyl-CoA => (2S,3S)-3-Hydroxy-2-methylbutanoyl-CoA. (2S,3S)-3-Hydroxy-2-methylbutanoyl-CoA <=> 2-Methylbut-2-enoyl-CoA + H2O (R04204, EC 4.2.1.17). Catalysed by 3-hydroxyacyl-CoA dehydrogenase / enoyl-CoA hydratase / 3-hydroxybutyryl-CoA epimerase: K3740_05565.
  (2S,3S)-3-Hydroxy-2-methylbutanoyl-CoA <=> 2-Methylacetoacetyl-CoA. (2S,3S)-3-Hydroxy-2-methylbutanoyl-CoA + NAD+ <=> 2-Methylacetoacetyl-CoA + NADH + H+ (R04203, EC 1.1.1.35). Catalysed by 3-hydroxyacyl-CoA dehydrogenase / enoyl-CoA hydratase / 3-hydroxybutyryl-CoA epimerase: K3740_05565.
  Acetyl-CoA <=> Acetoacetyl-CoA. 2 Acetyl-CoA <=> CoA + Acetoacetyl-CoA (R00238, EC 2.3.1.9). Catalysed by acetyl-CoA C-acetyltransferase: K3740_01325, K3740_05575, K3740_15790, K3740_19225.
  2-Methylpropanoyl-CoA => 2-Methylprop-2-enoyl-CoA. 2-Methylpropanoyl-CoA + Acceptor <=> 2-Methylprop-2-enoyl-CoA + Reduced acceptor (R02661, EC 1.3.8.7). Catalysed by acyl-CoA dehydrogenase: K3740_14325, K3740_15285, K3740_22435.
  2-Methylprop-2-enoyl-CoA => (S)-3-Hydroxyisobutyryl-CoA. 2-Methylprop-2-enoyl-CoA + H2O <=> (S)-3-Hydroxyisobutyryl-CoA (R04224, EC 4.2.1.17). Catalysed by 3-hydroxyacyl-CoA dehydrogenase / enoyl-CoA hydratase / 3-hydroxybutyryl-CoA epimerase: K3740_05565.
  (S)-3-Hydroxyisobutyrate <=> (S)-Methylmalonate semialdehyde. (S)-3-Hydroxyisobutyrate + NAD+ <=> (S)-Methylmalonate semialdehyde + NADH + H+ (R05066, EC 1.1.1.31). Catalysed by 3-hydroxyisobutyrate dehydrogenase: K3740_05805, mmsB (K3740_07745).
  (S)-Methylmalonate semialdehyde => Methylmalonate. (S)-Methylmalonate semialdehyde + NAD+ + H2O <=> Methylmalonate + NADH + H+ (R03869, EC 1.2.1.3). Catalysed by aldehyde dehydrogenase (NAD+): K3740_16430, K3740_16590, K3740_16910.
  Methylmalonate => (R)-Methylmalonyl-CoA. Methylmalonate + CoA + ATP <=> (R)-Methylmalonyl-CoA + AMP + Diphosphate (R03383, EC 6.2.1.-). Catalysed by malonyl-CoA/methylmalonyl-CoA synthetase: K3740_02995, K3740_16300.
  3-Methylcrotonyl-CoA <=> 3-Hydroxyisovaleryl-CoA. 3-Hydroxyisovaleryl-CoA <=> 3-Methylcrotonyl-CoA + H2O (R04137, EC 4.2.1.17). Catalysed by 3-hydroxyacyl-CoA dehydrogenase / enoyl-CoA hydratase / 3-hydroxybutyryl-CoA epimerase: K3740_05565.
  Acetoacetate <=> Acetoacetyl-CoA. Succinyl-CoA + Acetoacetate <=> Succinate + Acetoacetyl-CoA (R00410, EC 2.8.3.5). Catalysed by 3-oxoacid CoA-transferase subunit A: K3740_14030; 3-oxoacid CoA-transferase subunit B: K3740_14035.
  L-Valine <=> 3-Methyl-2-oxobutanoic acid. L-Valine + 2-Oxoglutarate <=> 3-Methyl-2-oxobutanoic acid + L-Glutamate (R01214, EC 2.6.1.42). Catalysed by branched-chain amino acid aminotransferase: K3740_01625, K3740_17500.
  L-Valine <=> 3-Methyl-2-oxobutanoic acid. L-Valine + H2O + NAD+ <=> 3-Methyl-2-oxobutanoic acid + Ammonia + NADH + H+ (R01434, EC 1.4.1.9). Catalysed by leucine dehydrogenase: K3740_01635.
  2-Methyl-3-oxopropanoate => Propanoyl-CoA. 2-Methyl-3-oxopropanoate + CoA + NAD+ <=> Propanoyl-CoA + CO2 + NADH + H+ (R00922, EC 1.2.1.27). Catalysed by malonate-semialdehyde dehydrogenase (acetylating) / methylmalonate-semialdehyde dehydrogenase: K3740_07785.
  L-Isoleucine <=> (S)-3-Methyl-2-oxopentanoic acid. L-Isoleucine + 2-Oxoglutarate <=> (S)-3-Methyl-2-oxopentanoic acid + L-Glutamate (R02199, EC 2.6.1.42). Catalysed by branched-chain amino acid aminotransferase: K3740_01625, K3740_17500.

Name of this pathway: Valine, leucine and isoleucine degradation - Ruegeria conchae
KEGG pathway rcon00280
Class: Metabolism > Amino acid metabolism

Modules complete in this genome
  Propanoyl-CoA metabolism, propanoyl-CoA => succinyl-CoA (M00741)
